# Solute transport > primary active transport > P-type ATPase superfamily > P2 family > ECA P2A-type calcium cation-transporting ATPase

Organism: Arabidopsis thaliana
Source: MapMan bin assignment (Mercator4 X4, Ensembl Plants 39)

Genes assigned to this bin (2):
- ECA2 (ER-type Ca2+-ATPase 2)
- ECA4 (endomembrane-type CA-ATPase 4)

Identifier: 24.1.2.2.1
Parent bin: Solute transport > primary active transport > P-type ATPase superfamily > P2 family
